CTP biosynthesis via de novo pathway in Bordetella genomosp. 5

Class: Pyrimidine metabolism. Proteins placed by automatic annotation (unreviewed entries).

Sub-pathway: UDP from UMP (UMPK route)
Step 1 of 1: UMP kinase (EC 2.7.4.22). Genes: pyrH (CAL25_08510, A0A261TSY3)
  UMP + ATP = UDP + ADP [RHEA:24400]

Sub-pathway: CTP from UDP
Step 2 of 2: CTP synthase (glutamine hydrolyzing) (EC 6.3.4.2). Genes: pyrG (CAL25_04990, A0A261TYW3)
  UTP + L-glutamine + ATP + H2O = CTP + L-glutamate + ADP + phosphate + 2 H(+) [RHEA:26426]
  L-glutamine + H2O = L-glutamate + NH4(+) [RHEA:15889]
  UTP + NH4(+) + ATP = CTP + ADP + phosphate + 2 H(+) [RHEA:16597]
